Citrate cycle (TCA cycle) - Treponema parvum
KEGG pathway tpav00020
Organism: Treponema parvum (Prokaryotes > Bacteria > Spirochaetota > Treponema)
Projected from a reference pathway through KEGG orthologs, so not all of it need apply to this organism.
Class: Metabolism > Carbohydrate metabolism

The citrate cycle (TCA cycle, Krebs cycle) is an important aerobic pathway for the final steps of the oxidation of carbohydrates and fatty acids. The cycle starts with acetyl-CoA, the activated form of acetate, derived from glycolysis and pyruvate oxidation for carbohydrates and from beta oxidation of fatty acids. The two-carbon acetyl group in acetyl-CoA is transferred to the four-carbon compound of oxaloacetate to form the six-carbon compound of citrate. In a series of reactions two carbons in citrate are oxidized to CO2 and the reaction pathway supplies NADH for use in the oxidative phosphorylation and other metabolic processes. The pathway also supplies important precursor metabolites including 2-oxoglutarate. At the end of the cycle the remaining four-carbon part is transformed back to oxaloacetate. According to the genome sequence data, many organisms seem to lack genes for the full cycle, but contain genes for specific segments.

Citrate cycle, first carbon oxidation, oxaloacetate => 2-oxoglutarate (module M00010, complete in this genome)
Step 1: Oxaloacetate + Acetyl-CoA <=> Citrate. Citrate + CoA <=> Acetyl-CoA + H2O + Oxaloacetate (R00351, EC 2.3.3.1). Catalysed by citrate synthase: HRQ91_08345.
Step 2: Citrate <=> Isocitrate. Citrate <=> cis-Aconitate + H2O (R01325, EC 4.2.1.3). Catalysed by aconitate hydratase: HRQ91_08105. Then: Isocitrate <=> cis-Aconitate + H2O (R01900, EC 4.2.1.3). Catalysed by aconitate hydratase: HRQ91_08105. Alternatively: Citrate <=> Isocitrate (R01324, EC 4.2.1.3). Catalysed by aconitate hydratase: HRQ91_08105.
Step 3: Isocitrate => 2-Oxoglutarate. Isocitrate + NADP+ <=> Oxalosuccinate + NADPH + H+ (R01899, EC 1.1.1.42). Catalysed by isocitrate dehydrogenase: HRQ91_08100. Then: Oxalosuccinate <=> 2-Oxoglutarate + CO2 (R00268, EC 1.1.1.42). Catalysed by isocitrate dehydrogenase: HRQ91_08100. Alternatively: Isocitrate + NADP+ <=> 2-Oxoglutarate + CO2 + NADPH + H+ (R00267, EC 1.1.1.42). Catalysed by isocitrate dehydrogenase: HRQ91_08100.

Citrate cycle (TCA cycle, Krebs cycle) (module M00009, partly present)
Step 1: Acetyl-CoA + Oxaloacetate <=> Citrate. Reaction R00351 (HRQ91_08345), as in step 1 of module M00010.
Step 2: Citrate <=> Isocitrate. Reaction R01325 (HRQ91_08105), as in step 2 of module M00010. Then: Reaction R01900 (HRQ91_08105), as in step 2 of module M00010. Alternatively: Reaction R01324 (HRQ91_08105), as in step 2 of module M00010.
Step 3: Isocitrate => 2-Oxoglutarate. Reaction R01899 (HRQ91_08100), as in step 3 of module M00010. Then: Reaction R00268 (HRQ91_08100), as in step 3 of module M00010. Alternatively: Reaction R00267 (HRQ91_08100), as in step 3 of module M00010.
Step 4: 2-Oxoglutarate + Enzyme N6-(lipoyl)lysine => [Dihydrolipoyllysine-residue succinyltransferase] S-succinyldihydrolipoyllysine. Reaction R00621 then R03316 or R01700. No gene is listed for this step.
Step 5: [Dihydrolipoyllysine-residue succinyltransferase] S-succinyldihydrolipoyllysine <=> Succinyl-CoA + Enzyme N6-(dihydrolipoyl)lysine. Reaction R02570. No gene is listed for this step.
Step 6: Enzyme N6-(dihydrolipoyl)lysine <=> Enzyme N6-(lipoyl)lysine. Reaction R07618. No gene is listed for this step.
Step 7: Succinyl-CoA <=> Succinate. Reaction R00405 or R00432 or R00727 or R10343. No gene is listed for this step.
Step 8: Succinate <=> Fumarate. Quinone + Succinate <=> Hydroquinone + Fumarate (R02164, EC 1.3.5.1). Catalysed by succinate dehydrogenase flavoprotein subunit: HRQ91_01015.
Step 9: Fumarate <=> (S)-Malate. (S)-Malate <=> Fumarate + H2O (R01082, EC 4.2.1.2). Catalysed by fumarate hydratase, class II: fumC (HRQ91_08210).
Step 10: (S)-Malate => Oxaloacetate. Reaction R00342 or R00361. No gene is listed for this step.

Further reactions
Pyruvate <=> Acetyl-CoA. 2 Reduced ferredoxin + Acetyl-CoA + CO2 + 2 H+ <=> 2 Oxidized ferredoxin + Pyruvate + CoA (R01196, EC 1.2.7.1). Catalysed by pyruvate-ferredoxin/flavodoxin oxidoreductase: nifJ (HRQ91_07980), nifJ (HRQ91_00950).
Oxaloacetate => Phosphoenolpyruvate. GTP + Oxaloacetate <=> GDP + Phosphoenolpyruvate + CO2 (R00431, EC 4.1.1.32). Catalysed by phosphoenolpyruvate carboxykinase (GTP): HRQ91_10105.
Oxaloacetate => Phosphoenolpyruvate. ITP + Oxaloacetate <=> IDP + Phosphoenolpyruvate + CO2 (R00726, EC 4.1.1.32). Catalysed by phosphoenolpyruvate carboxykinase (GTP): HRQ91_10105.

Modules complete in this genome
Citrate cycle, first carbon oxidation, oxaloacetate => 2-oxoglutarate (M00010)
Gluconeogenesis, oxaloacetate => fructose-6P (M00003)
Pyruvate oxidation, pyruvate => acetyl-CoA (M00307)
